beta-Alanine metabolism - Mucispirillum schaedleri
KEGG pathway msch00410
Organism: Mucispirillum schaedleri (Prokaryotes > Bacteria > Deferribacterota > Mucispirillum)
Projected from a reference pathway through KEGG orthologs, so not all of it need apply to this organism.
Class: Metabolism > Metabolism of other amino acids

Reactions:
* beta-Alanine => Pantothenate. ATP + (R)-Pantoate + beta-Alanine <=> AMP + Diphosphate + Pantothenate (R02473, EC 6.3.2.1). Catalysed by pantoate--beta-alanine ligase: panC (N508_000273).
* L-Aspartate => beta-Alanine. L-Aspartate <=> beta-Alanine + CO2 (R00489, EC 4.1.1.11). Catalysed by aspartate 1-decarboxylase: panD (N508_000773).
* 3-Ureidopropionate <=> beta-Alanine. 3-Ureidopropionate + H2O <=> beta-Alanine + CO2 + Ammonia (R00905, EC 3.5.1.6). Catalysed by beta-ureidopropionase / N-carbamoyl-L-amino-acid hydrolase: N508_000575.
* 3-Aminopropanal => beta-Alanine. 3-Aminopropanal + NAD+ + H2O <=> beta-Alanine + NADH + H+ (R00904, EC 1.2.1.3). Catalysed by aldehyde dehydrogenase (NAD+): aldH1 (N508_000878).
* 4-Aminobutyraldehyde => 4-Aminobutanoate. 4-Aminobutyraldehyde + NAD+ + H2O <=> 4-Aminobutanoate + NADH + H+ (R02549, EC 1.2.1.3). Catalysed by aldehyde dehydrogenase (NAD+): aldH1.
